Histidine metabolism in Pontibacter ummariensis NKM1
Subsystem of EMBL GEMs Pontibacter ummariensis NKM1, a genome-scale metabolic model of Pontibacter ummariensis NKM1. It holds 14 reactions and 12 genes.
The model file names no subsystems; reactions are grouped by the subsystem or pathway that their identifiers have in BiGG, VMH, KEGG or MetaCyc, so a group may be only a fragment of its pathway.

- Allantoate + H2O ⇌ (-)-Ureidoglycolate + Urea in the cytosol. Allantoate amidinohydrolase  reversible (EC 3.5.3.4), no gene assigned.
- H+ + H2O + N-Formimidoyl-L-glutamate → L-Glutamate + Formamide in the cytosol. Formimidoylglutamase (EC 3.5.3.8), encoded by WP_089317751.1.
- L-Glutamate + 3-(Imidazol-4-yl)-2-oxopropyl phosphate → 2-Oxoglutarate + L-Histidinol phosphate in the cytosol. Histidinol-phosphate transaminase (EC 2.6.1.9), encoded by WP_089317699.1.
- H2O + L-Histidinol phosphate → L-Histidinol + Phosphate in the cytosol. Histidinol-phosphatase (EC 3.1.3.15), encoded by WP_089317698.1 or WP_089318001.1.
- H2O + L-Histidinol + 2 Nicotinamide adenine dinucleotide → 3 H+ + L-Histidine + 2 Nicotinamide adenine dinucleotide - reduced in the cytosol. Histidinol dehydrogenase (EC 1.1.1.23), encoded by WP_089317700.1.
- L-Histidine → Ammonium + Urocanate in the cytosol. Histidase r (EC 4.3.1.3), encoded by WP_089319207.1.
- H2O + Urocanate → 4-Imidazolone-5-propanoate in the cytosol. Urocanase (EC 4.2.1.49), encoded by WP_089317753.1.
- ATP + Alpha-D-Ribose 5-phosphate ⇌ AMP + H+ + 5-Phospho-alpha-D-ribose 1-diphosphate in the cytosol. Phosphoribosylpyrophosphate synthetase (EC 2.7.6.1), encoded by WP_089318763.1.
- ATP + 5-Phospho-alpha-D-ribose 1-diphosphate → Diphosphate + 1-(5-Phosphoribosyl)-ATP in the cytosol. ATP phosphoribosyltransferase (EC 2.4.2.17), encoded by WP_089317701.1.
- H2O + 1-(5-Phosphoribosyl)-ATP → H+ + Diphosphate + 1-(5-Phosphoribosyl)-AMP in the cytosol. Phosphoribosyl-ATP pyrophosphatase (EC 3.6.1.31), encoded by WP_089317881.1.
- H2O + 1-(5-Phosphoribosyl)-AMP → 1-(5-Phosphoribosyl)-5-[(5-phosphoribosylamino)methylideneamino]imidazole-4-carboxamide in the cytosol. Phosphoribosyl-AMP cyclohydrolase (EC 3.5.4.19), encoded by WP_089317881.1.
- 1-(5-Phosphoribosyl)-5-[(5-phosphoribosylamino)methylideneamino]imidazole-4-carboxamide ⇌ 5-[(5-phospho-1-deoxyribulos-1-ylamino)methylideneamino]-1-(5-phosphoribosyl)imidazole-4-carboxamide in the cytosol. 1-(5-phosphoribosyl)-5-[(5-phosphoribosylamino)methylideneamino)imidazole-4-carboxamide isomerase (EC 5.3.1.16), encoded by WP_089317684.1.
- L-Glutamine + 5-[(5-phospho-1-deoxyribulos-1-ylamino)methylideneamino]-1-(5-phosphoribosyl)imidazole-4-carboxamide → 5-Amino-1-(5-Phospho-D-ribosyl)imidazole-4-carboxamide + D-erythro-1-(Imidazol-4-yl)glycerol 3-phosphate + L-Glutamate + H+ in the cytosol. Imidazole-glycerol-3-phosphate synthase (EC 4.1.3.-), encoded by WP_089317683.1.
- D-erythro-1-(Imidazol-4-yl)glycerol 3-phosphate → H2O + 3-(Imidazol-4-yl)-2-oxopropyl phosphate in the cytosol. Imidazoleglycerol-phosphate dehydratase (EC 4.2.1.19), encoded by WP_089317698.1.